Organism: Eragrostis curvula. Proteins placed by automatic annotation (unreviewed entries).

Other members. Genes: EJB05_40987 (A0A5J9T8H2)

Pathway: phospholipid metabolism (lipid metabolism) in Eragrostis curvula.
